# Flagellar assembly - Brucella melitensis bv. 1 16M
KEGG pathway bme02040
Organism: Brucella melitensis bv. 1 16M (Prokaryotes > Bacteria > Alphaproteobacteria > Brucella)
The steps and any description are KEGG's general ones. This genome's genes are matched to them by orthology.
Class: Cellular Processes > Cell motility

## Genes
  BMEII1087: flagellar hook-basal body complex protein flie [K02408]
  BMEII0151: flagellar m-ring protein flif [K02409]
  BMEII0152: flagellar m-ring protein flif [K02409]
  BMEII1113: flagellar motor switch protein flig [K02410]
  BMEII1105: flagellum-specific ATP synthase [K02412; EC 7.4.2.8]
  BMEII1081: flagellar protein flil [K02415]
  BMEII1110: flagellar motor switch protein flim [K02416]
  BMEII1112: flagellar motor switch protein flin [K02417]
  BMEII1080: flagellar biosynthetic protein flip [K02419]
  BMEII0165: flagellar biosynthetic protein fliq [K02420]
  BMEII0168: flagellar biosynthetic protein flir [K02421]
  BMEII0167: flagellar biosynthetic protein flha [K02400]
  BMEII1114: flagellar biosynthetic protein flhb [K02401]
  BMEII1085: flagella basal body p ring formation protein flga [K02386]
  BMEII1089: flagellar basal-body rod protein flgb [K02387]
  BMEII1088: flagellar basal-body rod protein flgc [K02388]
  BMEII0164: basal-body rod modification protein flgd [K02389]
  BMEII0159: flagellar hook protein flge [K02390]
  BMEII1107: flagellar basal-body rod protein flgf [K02391]
  BMEII1086: flagellar basal-body rod protein flgg [K02392]
  BMEII1082: flagellar l-ring protein flgh [K02393]
  BMEII1084: flagellar p-ring protein flgi [K02394]
  BMEII0170: flagellar protein flgj [K02395]
  BMEII0160: flagellar hook-associated protein 1 [K02396]
  BMEII0161: flagellar hook-associated protein 3 [K02397]
  BMEII0150: flagellin [K02406]
  BMEII1109: chemotaxis mota protein [K02556]
  BMEII0154: chemotaxis motb protein [K02557]
  BMEI0324: chemotaxis motb protein [K02557]
  BMEII0155: chemotaxis motc protein precursor [K10564]
  BMEII0156: chemotaxis motd protein [K10565]
  BMEII0601: cystine-binding periplasmic protein precursor [K02424]
  BMEI0532: RNA polymerase sigma factor rpod [K03086]
  BMEI1789: RNA polymerase sigma-54 factor rpon [K03092]
